Organism: Flavobacterium cerinum. Proteins placed by automatic annotation (unreviewed entries).

Sub-pathway: glutaryl-CoA from L-lysine
Step 6 of 6: dihydrolipoyllysine-residue succinyltransferase (EC 2.3.1.61). Genes: odhB (EPI11_00570, A0A3S3QEP7)
  N(6)-[(R)-dihydrolipoyl]-L-lysyl-[protein] + succinyl-CoA = N(6)-[(R)-S(8)-succinyldihydrolipoyl]-L-lysyl-[protein] + CoA [RHEA:15213]

Pathway: L-lysine degradation via saccharopine pathway (amino-acid degradation) in Flavobacterium cerinum.
